A KEGG organism pathway
Organism: Novosphingobium humi (Prokaryotes > Bacteria > Alphaproteobacteria > Novosphingobium)
The steps and any description are KEGG's general ones. This genome's genes are matched to them by orthology.
Only part of this genome's gene assignments is listed here.

Reactions:
* 4-Hydroxyphenacyl alcohol => 4-Hydroxybenzoate. 4-Hydroxyphenacyl alcohol + Oxygen <=> 4-Hydroxybenzoate + Formate (R01305, EC 1.13.11.41). Catalysed by 2,4'-dihydroxyacetophenone dioxygenase: PQ457_20735, PQ457_20760, PQ457_20765.

This pathway is Bisphenol degradation - Novosphingobium humi.
KEGG pathway nhum00363
Class: Metabolism > Xenobiotics biodegradation and metabolism
